AGORA2 Bacteroides cellulosilyticus ERR2221108: Cell wall biosynthesis
Organism: Bacteroides cellulosilyticus ERR2221108
40 reactions and 30 genes.

1. D-alanine-polyphosphoribitol ligase (ALAPGPL)
   45 D-alanine + 45 ATP + Prenol-45n teichoic acid → 45 AMP + 45 H2O + 45 Diphosphate + Prenol-45n teichoic acid-alanine substituted  (cytosol)
   Genes: ERR2221108.contigs.RAST.CDS.5619 and unknown genes
   MetaNetX MNXR28649

2. glucosamine-1-phosphate N-acetyltransferase (G1PACT), EC 2.3.1.157
   Acetyl-CoA + D-Glucosamine 1-phosphate → N-Acetyl-D-glucosamine 1-phosphate + CoA + H+  (cytosol)
   MetaNetX MNXR2417

3. glutamine synthetase (uaaAgld) (GLNSP1), EC 6.3.1.2
   ATP + Ammonium + Undecaprenyl-diphospho-N-acetylmuramoyl-(N-acetylglucosamine)-L-alanyl-D-glutamyl-L-lysyl-D-alanyl-D-alanine → ADP + H+ + phosphate + Undecaprenyl-diphospho-N-acetylmuramoyl-(N-acetylglucosamine)-L-alanyl-D-glutaminyl-L-lysyl-D-alanyl-D-alanine  (cytosol)
   Genes: ERR2221108.contigs.RAST.CDS.5245
   MetaNetX MNXR83019

4. phosphoglucosamine mutase (PGAMT), EC 5.4.2.10
   D-Glucosamine 1-phosphate ⇌ D-Glucosamine 6-phosphate  (cytosol)
   Genes: ERR2221108.contigs.RAST.CDS.2801
   MetaNetX MNXR4183

5. Polyglycerol-phosphate alpha-glucosyltransferase (PGPGT)
   Prenol-45n teichoic acid + 45 UDPglucose ⇌ 45 H+ + Prenol-45n teichoic acid-glucose substituted + 45 UDP  (cytosol)
   Genes: ERR2221108.contigs.RAST.CDS.1989
   MetaNetX MNXR80491

6. DTDP-4-Dehydrorhamnose 3, 5-Epimerase (TDPDRE), EC 5.1.3.13
   dTDP-4-dehydro-6-deoxy-alpha-D-glucose(2-) → dTDP-4-dehydro-6-deoxy-L-mannose(2-)  (cytosol)
   Genes: ERR2221108.contigs.RAST.CDS.5595 or ERR2221108.contigs.RAST.CDS.292 or ERR2221108.contigs.RAST.CDS.842 or ERR2221108.contigs.RAST.CDS.4444 or ERR2221108.contigs.RAST.CDS.5391 or ERR2221108.contigs.RAST.CDS.60
   MetaNetX MNXR74752

7. Myristoyl-lipoteichoic acid synthesis n=24 linked glucose substituted (TECA2S140)
   Myristoyllipoteichoic acid (n=24), linked, unsubstituted + 24 UDPglucose ⇌ 24 H+ + Myristoyllipoteichoic acid (n=24), linked, glucose substituted + 24 UDP  (cytosol)
   Genes: ERR2221108.contigs.RAST.CDS.1989
   MetaNetX MNXR80535

8. Palmitoyl-lipoteichoic acid synthesis n=24 linked glucose substituted (TECA2S160)
   Palmitoyllipoteichoic acid (n=24), linked, unsubstituted + 24 UDPglucose ⇌ 24 H+ + Palmitoyllipoteichoic acid (n=24), linked, glucose substituted + 24 UDP  (cytosol)
   Genes: ERR2221108.contigs.RAST.CDS.1989
   MetaNetX MNXR80534

9. Stearoyl-lipoteichoic acsd synthesis n=24 linked glucose substituted (TECA2S180)
   Stearoyllipoteichoic acid (n=24), linked, unsubstituted + 24 UDPglucose ⇌ 24 H+ + Stearoyllipoteichoic acid (n=24), linked, glucose substituted + 24 UDP  (cytosol)
   Genes: ERR2221108.contigs.RAST.CDS.1989
   MetaNetX MNXR80536

10. Anteisopentadecanoyl-lipoteichoic acid synthesis n=24 linked glucose substituted (TECA2SAI15)
   Anteisopentadecanoyllipoteichoic acid (n=24), linked, unsubstituted + 24 UDPglucose ⇌ Anteisopentadecanoyllipoteichoic acid (n=24), linked, glucose substituted + 24 H+ + 24 UDP  (cytosol)
   Genes: ERR2221108.contigs.RAST.CDS.1989
   MetaNetX MNXR80541

11. Anteisoheptadecanoyl-lipoteichoic acid synthesis n=24 linked glucose substituted (TECA2SAI17)
   Anteisoheptadecanoyllipoteichoic acid (n=24), linked, unsubstituted + 24 UDPglucose ⇌ Anteisoheptadecanoyllipoteichoic acid (n=24), linked, glucose substituted + 24 H+ + 24 UDP  (cytosol)
   Genes: ERR2221108.contigs.RAST.CDS.1989
   MetaNetX MNXR80538

12. Isotetradecanoyl-lipoteichoic acid synthesis n=24 linked glucose substituted (TECA2SI14)
   Isotetradecanoyllipoteichoic acid (n=24), linked, unsubstituted + 24 UDPglucose ⇌ 24 H+ + Isotetradecanoyllipoteichoic acid (n=24), linked, glucose substituted + 24 UDP  (cytosol)
   Genes: ERR2221108.contigs.RAST.CDS.1989
   MetaNetX MNXR80539

13. Isopentadecanoyl-lipoteichoic acid synthesis n=24 linked glucose substituted (TECA2SI15)
   Isopentadecanoyllipoteichoic acid (n=24), linked, unsubstituted + 24 UDPglucose ⇌ 24 H+ + Isopentadecanoyllipoteichoic acid (n=24), linked, glucose substituted + 24 UDP  (cytosol)
   Genes: ERR2221108.contigs.RAST.CDS.1989
   MetaNetX MNXR80540

14. Isohexadecanoyl-lipoteichoic acid synthesis n=24 linked glucose substituted (TECA2SI16)
   Isohexadecanoyllipoteichoic acid (n=24), linked, unsubstituted + 24 UDPglucose ⇌ 24 H+ + Isohexadecanoyllipoteichoic acid (n=24), linked, glucose substituted + 24 UDP  (cytosol)
   Genes: ERR2221108.contigs.RAST.CDS.1989
   MetaNetX MNXR80542

15. Isoheptadecanoyl-lipoteichoic acid synthesis n=24 linked glucose substituted (TECA2SI17)
   Isoheptadecanoyllipoteichoic acid (n=24), linked, unsubstituted + 24 UDPglucose ⇌ 24 H+ + Isoheptadecanoyllipoteichoic acid (n=24), linked, glucose substituted + 24 UDP  (cytosol)
   Genes: ERR2221108.contigs.RAST.CDS.1989
   MetaNetX MNXR80537

16. myristoyl-lipoteichoic acid synthesis (n=24), linked, N-acetylglucosamine substituted (TECA5S140), EC 2.7.8.-
   Myristoyllipoteichoic acid (n=24), linked, unsubstituted + 24 UDP-N-acetyl-alpha-D-glucosamine(2-) ⇌ 24 H+ + Myristoyllipoteichoic acid (n=24), linked, N-acetyl-D-glucosamine + 24 UDP  (cytosol)
   Genes: ERR2221108.contigs.RAST.CDS.4432 or ERR2221108.contigs.RAST.CDS.5582 or ERR2221108.contigs.RAST.CDS.1973 or ERR2221108.contigs.RAST.CDS.404 or ERR2221108.contigs.RAST.CDS.2553
   MetaNetX MNXR67455

17. palmitoyl-lipoteichoic acid synthesis (n=24), linked, N-acetylglucosamine substituted (TECA5S160), EC 2.7.8.-
   Palmitoyllipoteichoic acid (n=24), linked, unsubstituted + 24 UDP-N-acetyl-alpha-D-glucosamine(2-) ⇌ 24 H+ + Palmitoyllipoteichoic acid (n=24), linked, N-acetyl-D-glucosamine + 24 UDP  (cytosol)
   Genes: ERR2221108.contigs.RAST.CDS.4432 or ERR2221108.contigs.RAST.CDS.5582 or ERR2221108.contigs.RAST.CDS.1973 or ERR2221108.contigs.RAST.CDS.404 or ERR2221108.contigs.RAST.CDS.2553
   MetaNetX MNXR67454

18. stearoyl-lipoteichoic acid synthesis (n=24), linked, N-acetylglucosamine substituted (TECA5S180), EC 2.7.8.-
   Stearoyllipoteichoic acid (n=24), linked, unsubstituted + 24 UDP-N-acetyl-alpha-D-glucosamine(2-) ⇌ 24 H+ + Stearoyllipoteichoic acid (n=24), linked, N-acetyl-D-glucosamine + 24 UDP  (cytosol)
   Genes: ERR2221108.contigs.RAST.CDS.404 or ERR2221108.contigs.RAST.CDS.1973 or ERR2221108.contigs.RAST.CDS.2553 or ERR2221108.contigs.RAST.CDS.4432 or ERR2221108.contigs.RAST.CDS.5582
   MetaNetX MNXR67456

19. anteisopentadecanoyl-lipoteichoic acid synthesis (n=24), linked, N-acetylglucosamine substituted (TECA5SAI15), EC 2.7.8.-
   Anteisopentadecanoyllipoteichoic acid (n=24), linked, unsubstituted + 24 UDP-N-acetyl-alpha-D-glucosamine(2-) ⇌ Anteisopentadecanoyllipoteichoic acid (n=24), linked, N-acetyl-D-glucosamine + 24 H+ + 24 UDP  (cytosol)
   Genes: ERR2221108.contigs.RAST.CDS.5582 or ERR2221108.contigs.RAST.CDS.4432 or ERR2221108.contigs.RAST.CDS.2553 or ERR2221108.contigs.RAST.CDS.404 or ERR2221108.contigs.RAST.CDS.1973
   MetaNetX MNXR67461

20. anteisoheptadecanoyl-lipoteichoic acid synthesis (n=24), linked, N-acetylglucosamine substituted (TECA5SAI17), EC 2.7.8.-
   Anteisoheptadecanoyllipoteichoic acid (n=24), linked, unsubstituted + 24 UDP-N-acetyl-alpha-D-glucosamine(2-) ⇌ Anteisoheptadecanoyllipoteichoic acid (n=24), linked, N-acetyl-D-glucosamine + 24 H+ + 24 UDP  (cytosol)
   Genes: ERR2221108.contigs.RAST.CDS.1973 or ERR2221108.contigs.RAST.CDS.404 or ERR2221108.contigs.RAST.CDS.2553 or ERR2221108.contigs.RAST.CDS.4432 or ERR2221108.contigs.RAST.CDS.5582
   MetaNetX MNXR67458

21. isotetradecanoyl-lipoteichoic acid synthesis (n=24), linked, N-acetylglucosamine substituted (TECA5SI14), EC 2.7.8.-
   Isotetradecanoyllipoteichoic acid (n=24), linked, unsubstituted + 24 UDP-N-acetyl-alpha-D-glucosamine(2-) ⇌ 24 H+ + Isotetradecanoyllipoteichoic acid (n=24), linked, N-acetyl-D-glucosamine + 24 UDP  (cytosol)
   Genes: ERR2221108.contigs.RAST.CDS.4432 or ERR2221108.contigs.RAST.CDS.5582 or ERR2221108.contigs.RAST.CDS.1973 or ERR2221108.contigs.RAST.CDS.404 or ERR2221108.contigs.RAST.CDS.2553
   MetaNetX MNXR67459

22. isopentadecanoyl-lipoteichoic acid synthesis (n=24), linked, N-acetylglucosamine substituted (TECA5SI15), EC 2.7.8.-
   Isopentadecanoyllipoteichoic acid (n=24), linked, unsubstituted + 24 UDP-N-acetyl-alpha-D-glucosamine(2-) ⇌ 24 H+ + Isopentadecanoyllipoteichoic acid (n=24), linked, N-acetyl-D-glucosamine + 24 UDP  (cytosol)
   Genes: ERR2221108.contigs.RAST.CDS.5582 or ERR2221108.contigs.RAST.CDS.4432 or ERR2221108.contigs.RAST.CDS.2553 or ERR2221108.contigs.RAST.CDS.1973 or ERR2221108.contigs.RAST.CDS.404
   MetaNetX MNXR67460

23. isohexadecanoyl-lipoteichoic acid synthesis (n=24), linked, N-acetylglucosamine substituted (TECA5SI16), EC 2.7.8.-
   Isohexadecanoyllipoteichoic acid (n=24), linked, unsubstituted + 24 UDP-N-acetyl-alpha-D-glucosamine(2-) ⇌ 24 H+ + Isohexadecanoyllipoteichoic acid (n=24), linked, N-acetyl-D-glucosamine + 24 UDP  (cytosol)
   Genes: ERR2221108.contigs.RAST.CDS.2553 or ERR2221108.contigs.RAST.CDS.1973 or ERR2221108.contigs.RAST.CDS.404 or ERR2221108.contigs.RAST.CDS.5582 or ERR2221108.contigs.RAST.CDS.4432
   MetaNetX MNXR67462

24. isoheptadecanoyl-lipoteichoic acid synthesis (n=24), linked, N-acetylglucosamine substituted (TECA5SI17), EC 2.7.8.-
   Isoheptadecanoyllipoteichoic acid (n=24), linked, unsubstituted + 24 UDP-N-acetyl-alpha-D-glucosamine(2-) ⇌ 24 H+ + Isoheptadecanoyllipoteichoic acid (n=24), linked, N-acetyl-D-glucosamine + 24 UDP  (cytosol)
   Genes: ERR2221108.contigs.RAST.CDS.5582 or ERR2221108.contigs.RAST.CDS.4432 or ERR2221108.contigs.RAST.CDS.2553 or ERR2221108.contigs.RAST.CDS.404 or ERR2221108.contigs.RAST.CDS.1973
   MetaNetX MNXR67457

25. teichuronic acid n=45 unlinked GalNAc-GlcA repeated (TEICH45)
   45 UDP-N-acetyl-D-galactosamine(2-) + 45 UDP-D-glucuronate ⇌ 45 H+ + teichuronic acid (GlcA + GalNac, 45 repeating unit) + 45 UDP + 45 UMP  (cytosol)
   Genes: (ERR2221108.contigs.RAST.CDS.841 or ERR2221108.contigs.RAST.CDS.2427) and ERR2221108.contigs.RAST.CDS.2898 and unknown genes
   MetaNetX MNXR67395

26. UDP-N-acetylenolpyruvoylglucosamine reductase (UAPGR), EC 1.1.1.158
   H+ + NADPH + UDP-N-acetyl-3-O-(1-carboxyvinyl)-D-glucosamine → NADP+ + UDP-N-acetylmuramate  (cytosol)
   Genes: ERR2221108.contigs.RAST.CDS.3415 or ERR2221108.contigs.RAST.CDS.2418
   MetaNetX MNXR55988

27. UDP-N-acetylmuramoyl-L-alanine synthetase (UAMAS), EC 6.3.2.8
   L-alanine + ATP + UDP-N-acetylmuramate → ADP + H+ + phosphate + UDP-N-acetylmuramoyl-L-alanine  (cytosol)
   Genes: ERR2221108.contigs.RAST.CDS.5122
   MetaNetX MNXR55986

28. UDP-N-acetylmuramoyl-L-alanyl-D-glutamate synthetase (UAMAGS), EC 6.3.2.9
   ATP + D-Glutamate + UDP-N-acetylmuramoyl-L-alanine → ADP + H+ + phosphate + UDP-N-acetylmuramoyl-L-alanyl-D-glutamate  (cytosol)
   Genes: ERR2221108.contigs.RAST.CDS.5119
   MetaNetX MNXR5205

29. UDP-N-acetylmuramoyl-L-alanyl-D-glutamyl-meso-2,6-diaminopimelate synthetase (UAAGDS), EC 6.3.2.13
   meso-2,6-Diaminoheptanedioate + ATP + UDP-N-acetylmuramoyl-L-alanyl-D-glutamate → ADP + H+ + phosphate + UDP-N-acetylmuramoyl-L-alanyl-D-gamma-glutamyl-meso-2,6-diaminopimelate  (cytosol)
   Genes: ERR2221108.contigs.RAST.CDS.5117
   MetaNetX MNXR5186

30. UDP-N-acetylmuramoyl-L-alanyl-D-glutamyl-meso-2,6-diaminopimeloyl-D-alanyl-D-alanine synthetase (UGMDDS), EC 6.3.2.15
   D-Alanyl-D-alanine + ATP + UDP-N-acetylmuramoyl-L-alanyl-D-gamma-glutamyl-meso-2,6-diaminopimelate → ADP + H+ + phosphate + UDP-N-acetylmuramoyl-L-alanyl-D-glutamyl-meso-2,6-diaminopimeloyl-D-alanyl-D-alanine  (cytosol)
   MetaNetX MNXR5251

31. phospho-N-acetylmuramoyl-pentapeptide-transferase (meso-2,6-diaminopimelate) (PAPPT3), EC 2.7.8.13
   Undecaprenyl phosphate + UDP-N-acetylmuramoyl-L-alanyl-D-glutamyl-meso-2,6-diaminopimeloyl-D-alanyl-D-alanine → Undecaprenyl-diphospho-N-acetylmuramoyl-L-alanyl-D-glutamyl-meso-2,6-diaminopimeloyl-D-alanyl-D-alanine + UMP  (cytosol)
   Genes: ERR2221108.contigs.RAST.CDS.5118
   MetaNetX MNXR4101

32. UDP-N-acetylglucosamine-N-acetylmuramyl-(pentapeptide)pyrophosphoryl-undecaprenol N-acetylglucosamine transferase (UAGPT3), EC 2.4.1.227
   UDP-N-acetyl-alpha-D-glucosamine(2-) + Undecaprenyl-diphospho-N-acetylmuramoyl-L-alanyl-D-glutamyl-meso-2,6-diaminopimeloyl-D-alanyl-D-alanine → H+ + Undecaprenyl-diphospho-N-acetylmuramoyl-(N-acetylglucosamine)-L-ala-D-glu-meso-2,6-diaminopimeloyl-D-ala-D-ala + UDP  (cytosol)
   Genes: ERR2221108.contigs.RAST.CDS.5121
   MetaNetX MNXR55985

33. glutamine synthetase (uaagmda) (GLNSP3), EC 6.3.1.2
   ATP + Ammonium + Undecaprenyl-diphospho-N-acetylmuramoyl-(N-acetylglucosamine)-L-ala-D-glu-meso-2,6-diaminopimeloyl-D-ala-D-ala → ADP + H+ + phosphate + Undecaprenyl-diphospho-N-acetylmuramoyl-(N-acetylglucosamine)-L-alanyl-D-glutaminyl-meso-2,6-diaminopimeloyl-D-alanyl-D-alanine  (cytosol)
   Genes: ERR2221108.contigs.RAST.CDS.5245
   MetaNetX MNXR83021

34. Peptidoglycan subunit synthesis (PEPGLY)
   Peptidoglycan polymer (n-1 subunits) + H+ + Undecaprenyl-diphospho-N-acetylmuramoyl-(N-acetylglucosamine)-L-ala-D-glu-meso-2,6-diaminopimeloyl-D-ala-D-ala → Peptidoglycan polymer (n subunits) + CO2 + Undecaprenyl diphosphate  (cytosol)
   Genes: ERR2221108.contigs.RAST.CDS.5629 or ERR2221108.contigs.RAST.CDS.4054
   MetaNetX MNXR67415

35. undecaprenyl-diphosphatase (UDCPDP), EC 3.6.1.27
   H2O + Undecaprenyl diphosphate → H+ + phosphate + Undecaprenyl phosphate  (cytosol)
   Genes: ERR2221108.contigs.RAST.CDS.1950
   MetaNetX MNXR55989

36. UDP-N-acetylglucosamine:undecaprenylphosphate N-acetylglucosamine -1-phosphate transferase (ACGAMT), EC 2.7.8.33
   UDP-N-acetyl-alpha-D-glucosamine(2-) + Undecaprenyl phosphate → UMP + Undecaprenyl diphospho N-acetyl-glucosamine  (cytosol)
   Genes: ERR2221108.contigs.RAST.CDS.1973 or ERR2221108.contigs.RAST.CDS.404 or ERR2221108.contigs.RAST.CDS.2553 or ERR2221108.contigs.RAST.CDS.4432 or ERR2221108.contigs.RAST.CDS.5582
   MetaNetX MNXR81467

37. phospho-N-acetylmuramoyl-pentapeptide-transferase (gamma-glutamate) (PAPPT2), EC 2.7.8.13
   UDP-N-acetylmuramoyl-L-alanyl-gamma-D-glutamyl-L-lysyl-D-alanyl-D-alanine + Undecaprenyl phosphate → Undecaprenyl-diphospho-N-acetylmuramoyl-L-alanyl-gamma-D-glutamyl-L-lysyl-D-alanyl-D-alanine + UMP  (cytosol)
   Genes: ERR2221108.contigs.RAST.CDS.5118
   MetaNetX MNXR55822

38. UDP-N-acetylglucosamine-N-acetylmuramyl-(pentapeptide)pyrophosphoryl-undecaprenol N-acetylglucosamine transferase (UAGPT2), EC 2.4.1.227
   Undecaprenyl-diphospho-N-acetylmuramoyl-L-alanyl-gamma-D-glutamyl-L-lysyl-D-alanyl-D-alanine + UDP-N-acetyl-alpha-D-glucosamine(2-) → H+ + Undecaprenyl-diphospho-N-acetylmuramoyl-(N-acetylglucosamine)-L-alanyl-gamma-D-glutamyl-L-lysyl-D-alanyl-D-alanine + UDP  (cytosol)
   Genes: ERR2221108.contigs.RAST.CDS.5121
   MetaNetX MNXR55984

39. glutamine synthetase (uaaGgla) (GLNSP2), EC 6.3.1.2
   ATP + Ammonium + Undecaprenyl-diphospho-N-acetylmuramoyl-(N-acetylglucosamine)-L-alanyl-gamma-D-glutamyl-L-lysyl-D-alanyl-D-alanine → ADP + H+ + phosphate + Undecaprenyl-diphospho-N-acetylmuramoyl-(N-acetylglucosamine)-L-alanyl-D-isoglutaminyl-L-lysyl-D-alanyl-D-alanine  (cytosol)
   Genes: ERR2221108.contigs.RAST.CDS.5245
   MetaNetX MNXR83020

40. Undecaprenyl diphosphate synthase (UDCPDPS), EC 2.5.1.31
   Farnesyl diphosphate + 8 Isopentenyl diphosphate → 8 Diphosphate + Undecaprenyl diphosphate  (cytosol)
   Genes: ERR2221108.contigs.RAST.CDS.1626 or ERR2221108.contigs.RAST.CDS.3842
   MetaNetX MNXR55990